MapMan bin: Solute transport > channels > MIP family > small basic intrinsic protein (SIP)
Species: Lotus japonicus
Database: MapMan bin assignment (MapMan store resource 543)
Identifier: 24.3.1.4
Parent bin: Solute transport > channels > MIP family

Genes assigned to this bin (4):
lotjagi1g1v0638600 lotjagi3g1v0467400 lotjagi2g1v0104700 lotjagi1g1v0654800
